L-lysine biosynthesis via DAP pathway in Bombella intestini

Class: Amino-acid biosynthesis. Proteins placed by automatic annotation (unreviewed entries).

Sub-pathway: (S)-tetrahydrodipicolinate from L-aspartate
Step 1 of 4: aspartate kinase (EC 2.7.2.4). Genes: AL01_02370 (A0A1S8GS71)
  L-aspartate + ATP = 4-phospho-L-aspartate + ADP [RHEA:23776]
Step 2 of 4: aspartate-semialdehyde dehydrogenase (EC 1.2.1.11). Genes: asd (AL01_08330, A0A1S8GNA5)
  L-aspartate 4-semialdehyde + phosphate + NADP(+) = 4-phospho-L-aspartate + NADPH + H(+) [RHEA:24284]
Step 3 of 4: 4-hydroxy-tetrahydrodipicolinate synthase (EC 4.3.3.7). Genes: dapA (AL01_00735, A0A1S8GR94)
  L-aspartate 4-semialdehyde + pyruvate = (2S,4S)-4-hydroxy-2,3,4,5-tetrahydrodipicolinate + H2O + H(+) [RHEA:34171]
Step 4 of 4: 4-hydroxy-tetrahydrodipicolinate reductase (EC 1.17.1.8). Genes: dapB (AL01_08275, A0A1S8GNF1)
  (S)-2,3,4,5-tetrahydrodipicolinate + NADP(+) + H2O = (2S,4S)-4-hydroxy-2,3,4,5-tetrahydrodipicolinate + NADPH + H(+) [RHEA:35331]
  (S)-2,3,4,5-tetrahydrodipicolinate + NAD(+) + H2O = (2S,4S)-4-hydroxy-2,3,4,5-tetrahydrodipicolinate + NADH + H(+) [RHEA:35323]

Sub-pathway: LL-2,6-diaminopimelate from (S)-tetrahydrodipicolinate (succinylase route)
Step 1 of 3: 2,3,4,5-tetrahydropyridine-2,6-dicarboxylate N-succinyltransferase (EC 2.3.1.117). Genes: dapD (AL01_00125, A0A1S8GQX8)
  (S)-2,3,4,5-tetrahydrodipicolinate + succinyl-CoA + H2O = (S)-2-succinylamino-6-oxoheptanedioate + CoA [RHEA:17325]
Step 3 of 3: succinyl-diaminopimelate desuccinylase (EC 3.5.1.18). Genes: dapE (AL01_00130, A0A1S8GR36)
  N-succinyl-(2S,6S)-2,6-diaminopimelate + H2O = (2S,6S)-2,6-diaminopimelate + succinate [RHEA:22608]

Sub-pathway: DL-2,6-diaminopimelate from LL-2,6-diaminopimelate
Step 1 of 1: diaminopimelate epimerase (EC 5.1.1.7). Genes: dapF (AL01_06740, A0A1S8GNL3)
  (2S,6S)-2,6-diaminopimelate = meso-2,6-diaminopimelate [RHEA:15393]

Sub-pathway: L-lysine from DL-2,6-diaminopimelate
Step 1 of 1: diaminopimelate decarboxylase (EC 4.1.1.20). Genes: lysA (AL01_00575, A0A1S8GR54)
  meso-2,6-diaminopimelate + H(+) = L-lysine + CO2 [RHEA:15101]
